Organism: Dictyostelium discoideum

Inferred computationally, by protein orthology, from the curated human pathway; names of forms and residue numbers follow that pathway's proteins.

Steps in order:

1. Release of eIF4E from the inactive eIF4E:4E-BP complex
eIF4E:4E-BP => febA + EIF4E
Compartment: cytosol
Where:
  eIF4E:4E-BP = complex of febA, EIF4E
PMID: 7935836
Leads to: step 2

2. Formation of the cap-binding eIF4F complex
EIF4E + eif4g(1-1599) + eIF4A subunits complex => eIF4F
Compartment: cytosol
Where:
  eIF4A subunits complex = complex of ifdA(1-407), ifdA(2-406)
  eIF4F = complex of EIF4E, eif4g(1-1599), eIF4A subunits complex
PMID: 8449919

Members (4): eif4e, eif4g, febA, ifdA

Pathway: Activation of the mRNA upon binding of the cap-binding complex and eIFs, and subsequent binding to 43S
Reactome R-DDI-72662

Part of: Cap-dependent Translation Initiation

PMID: 9732867, 592399, 641056, 6853548